# Biosynthesis of various other secondary metabolites - Streptomyces kanamyceticus
KEGG pathway ska00997
Organism: Streptomyces kanamyceticus (Prokaryotes > Bacteria > Actinomycetota > Streptomyces)
Projected from a reference pathway through KEGG orthologs, so not all of it need apply to this organism.
Class: Metabolism > Biosynthesis of other secondary metabolites

Grixazone biosynthesis, aspartate 4-semialdehyde => grixazone B (module M00905, partly present)
1) L-Aspartate 4-semialdehyde => 2-Amino-4,5-dihydroxy-6-oxo-7-(phosphooxy)heptanoate. 2-Amino-4,5-dihydroxy-6-oxo-7-(phosphooxy)heptanoate <=> Glycerone phosphate + L-Aspartate 4-semialdehyde (R10673, EC 4.1.2.56). Catalysed by 2-amino-4,5-dihydroxy-6-oxo-7-(phosphooxy)heptanoate synthase: CP970_06995.
2) 2-Amino-4,5-dihydroxy-6-oxo-7-(phosphooxy)heptanoate => 3-Amino-4-hydroxybenzoate. 2-Amino-4,5-dihydroxy-6-oxo-7-(phosphooxy)heptanoate <=> 3-Amino-4-hydroxybenzoate + Orthophosphate + 2 H2O (R10469, EC 4.1.99.20). Catalysed by 3-amino-4-hydroxybenzoic acid synthase: CP970_06990.
3) 3-Amino-4-hydroxybenzoate => Grixazone B. Reaction R10720. No gene is listed for this step.

Further reactions
Dimethylallyl diphosphate + Isopentenyl diphosphate <=> Diphosphate + Geranyl diphosphate (R01658, EC 2.5.1.1). Catalysed by geranylgeranyl diphosphate synthase, type I: CP970_04390, CP970_14260, CP970_43785.
Geranyl diphosphate + Isopentenyl diphosphate <=> Diphosphate + trans,trans-Farnesyl diphosphate (R02003, EC 2.5.1.10). Catalysed by geranylgeranyl diphosphate synthase, type I: CP970_04390, CP970_14260, CP970_43785.
trans,trans-Farnesyl diphosphate + Isopentenyl diphosphate <=> Diphosphate + Geranylgeranyl diphosphate (R02061, EC 2.5.1.29). Catalysed by geranylgeranyl diphosphate synthase, type I: CP970_04390, CP970_14260, CP970_43785.
O-Phospho-L-serine => N-[(2S)-2-Amino-2-carboxyethyl]-L-glutamate. O-Phospho-L-serine + L-Glutamate <=> N-[(2S)-2-Amino-2-carboxyethyl]-L-glutamate + Orthophosphate (R11705, EC 2.5.1.140). Catalysed by N-(2-amino-2-carboxyethyl)-L-glutamate synthase: CP970_05230.
